# Flagellar assembly - Terrabacter sp. C0L_2
KEGG pathway ted02040
Organism: Terrabacter sp. C0L_2 (Prokaryotes > Bacteria > Actinomycetota > Terrabacter)
Genes are placed on KEGG's reference pathway by orthology. The organism may not use every step.
Class: Cellular Processes > Cell motility

Genes
  U5C87_10200: amino acid ABC transporter substrate-binding protein [K02424]
  U5C87_12870: RNA polymerase sigma factor [K03086]
